Adenosylcobalamin biosynthesis in Pseudofulvimonas gallinarii

Class: Cofactor biosynthesis. Proteins placed by automatic annotation (unreviewed entries).

Sub-pathway: adenosylcobalamin from cob(II)yrinate a,c-diamide
Step 2 of 7: corrinoid adenosyltransferase (EC 2.5.1.17). Genes: EDC25_13110 (A0A4S3KVC7)
  2 cob(II)yrinate a,c diamide + reduced [electron-transfer flavoprotein] + 2 ATP = 2 adenosylcob(III)yrinate a,c-diamide + 2 triphosphate + oxidized [electron-transfer flavoprotein] + 3 H(+) [RHEA:11528]
  2 cob(II)alamin + reduced [electron-transfer flavoprotein] + 2 ATP = 2 adenosylcob(III)alamin + 2 triphosphate + oxidized [electron-transfer flavoprotein] + 3 H(+) [RHEA:28671]
